Histidine metabolism - Enterocloster bolteae
KEGG pathway cbol00340
Organism: Enterocloster bolteae (Prokaryotes > Bacteria > Clostridia > Enterocloster)
Genes are placed on KEGG's reference pathway by orthology. The organism may not use every step.
Class: Metabolism > Amino acid metabolism

[Histidine biosynthesis, PRPP => histidine (module M00026, complete in this genome)]
1) 5-Phospho-alpha-D-ribose 1-diphosphate <=> 1-(5-Phospho-D-ribosyl)-ATP. 1-(5-Phospho-D-ribosyl)-ATP + Diphosphate <=> ATP + 5-Phospho-alpha-D-ribose 1-diphosphate (R01071, EC 2.4.2.17). Catalysed by ATP phosphoribosyltransferase: CGC65_14320; ATP phosphoribosyltransferase regulatory subunit: hisZ (CGC65_14315).
2) 1-(5-Phospho-D-ribosyl)-ATP => Phosphoribosyl-AMP. 1-(5-Phospho-D-ribosyl)-ATP + H2O <=> Phosphoribosyl-AMP + Diphosphate (R04035, EC 3.6.1.31). Catalysed by phosphoribosyl-AMP cyclohydrolase / phosphoribosyl-ATP pyrophosphohydrolase: CGC65_14340.
3) Phosphoribosyl-AMP => 5-(5-Phospho-D-ribosylaminoformimino)-1-(5-phosphoribosyl)-imidazole-4-carboxamide. Phosphoribosyl-AMP + H2O <=> 5-(5-Phospho-D-ribosylaminoformimino)-1-(5-phosphoribosyl)-imidazole-4-carboxamide (R04037, EC 3.5.4.19). Catalysed by phosphoribosyl-AMP cyclohydrolase / phosphoribosyl-ATP pyrophosphohydrolase: CGC65_14340.
4) 5-(5-Phospho-D-ribosylaminoformimino)-1-(5-phosphoribosyl)-imidazole-4-carboxamide <=> N-(5'-Phospho-D-1'-ribulosylformimino)-5-amino-1-(5''-phospho-D-ribosyl)-4-imidazolecarboxamide (R04640, EC 5.3.1.16). Catalysed by phosphoribosylformimino-5-aminoimidazole carboxamide ribotide isomerase: hisA (CGC65_14335).
5) N-(5'-Phospho-D-1'-ribulosylformimino)-5-amino-1-(5''-phospho-D-ribosyl)-4-imidazolecarboxamide => D-erythro-1-(Imidazol-4-yl)glycerol 3-phosphate. N-(5'-Phospho-D-1'-ribulosylformimino)-5-amino-1-(5''-phospho-D-ribosyl)-4-imidazolecarboxamide + L-Glutamine <=> D-erythro-1-(Imidazol-4-yl)glycerol 3-phosphate + 1-(5'-Phosphoribosyl)-5-amino-4-imidazolecarboxamide + L-Glutamate (R04558, EC 4.3.2.10). Catalysed by imidazole glycerol-phosphate synthase subunit HisF: CGC65_21295; imidazole glycerol-phosphate synthase subunit HisH: hisH (CGC65_21300).
6) D-erythro-1-(Imidazol-4-yl)glycerol 3-phosphate => 3-(Imidazol-4-yl)-2-oxopropyl phosphate. D-erythro-1-(Imidazol-4-yl)glycerol 3-phosphate <=> 3-(Imidazol-4-yl)-2-oxopropyl phosphate + H2O (R03457, EC 4.2.1.19). Catalysed by imidazoleglycerol-phosphate dehydratase: CGC65_14330.
7) 3-(Imidazol-4-yl)-2-oxopropyl phosphate <=> L-Histidinol phosphate. L-Histidinol phosphate + 2-Oxoglutarate <=> 3-(Imidazol-4-yl)-2-oxopropyl phosphate + L-Glutamate (R03243, EC 2.6.1.9). Catalysed by histidinol-phosphate aminotransferase: CGC65_12185.
8) L-Histidinol phosphate => L-Histidinol. L-Histidinol phosphate + H2O <=> L-Histidinol + Orthophosphate (R03013, EC 3.1.3.15). Catalysed by histidinol-phosphatase (PHP family): CGC65_03015, CGC65_10400.
9) L-Histidinol => L-Histidinal. L-Histidinol + NAD+ <=> L-Histidinal + NADH + H+ (R03012, EC 1.1.1.23). Catalysed by histidinol dehydrogenase: hisD (CGC65_14325).
10) L-Histidinal => L-Histidine. L-Histidinal + H2O + NAD+ <=> L-Histidine + NADH + H+ (R01163, EC 1.1.1.23). Catalysed by histidinol dehydrogenase: hisD.

[Further reactions]
Imidazole-4-acetaldehyde => Imidazole-4-acetate. Imidazole-4-acetaldehyde + NAD+ + H2O <=> Imidazole-4-acetate + NADH + H+ (R04065, EC 1.2.1.3). Catalysed by aldehyde dehydrogenase (NAD+): CGC65_02880.

[Modules complete in this genome]
Histidine biosynthesis, PRPP => histidine (M00026)
